Carbohydrate metabolism > plastidial glycolysis > glyceraldehyde 3-phosphate dehydrogenase
Helianthus annuus, MapMan bin assignment (PLAZA 5.0)

Identifier: 3.12.4
Parent bin: Carbohydrate metabolism > plastidial glycolysis

Genes assigned to this bin (3):
- HanXRQChr11g0335661
- HanXRQChr11g0321921
- HanXRQChr11g0335651
